Chromatin organisation > post-translational histone modification > histone lysine methylation > JmjC group histone demethylase activities > histone demethylase (KDM3)
Trifolium pratense, MapMan bin assignment (PLAZA 5.0)

Identifier: 12.3.3.8.1
Parent bin: Chromatin organisation > post-translational histone modification > histone lysine methylation > JmjC group histone demethylase activities

Genes assigned to this bin (30):
TPR.G4095, TPR.G24607, TPR.G2451, TPR.G27998, TPR.G22415, TPR.G32418, TPR.G36777, TPR.G38499, TPR.G6062, TPR.G4041, TPR.G27995, TPR.G4792, TPR.G4097, TPR.G537, TPR.G40864, TPR.G24613, TPR.G36986, TPR.G1847, TPR.G21299, TPR.G22405, TPR.G12003, TPR.G4023, TPR.G32411, TPR.G2415, TPR.G40069,
TPR.G4030, TPR.G35181, TPR.G536, TPR.G33056, TPR.G24610
